Lysine biosynthesis - Brevibacillus humidisoli
KEGG pathway bhui00300
Organism: Brevibacillus humidisoli (Prokaryotes > Bacteria > Bacilli > Brevibacillus)
Genes are placed on KEGG's reference pathway by orthology. The organism may not use every step.
Class: Metabolism > Amino acid metabolism

[Lysine biosynthesis, DAP aminotransferase pathway, aspartate => lysine (module M00527, complete in this genome)]
(1) L-Aspartate => 4-Phospho-L-aspartate. ATP + L-Aspartate <=> ADP + 4-Phospho-L-aspartate (R00480, EC 2.7.2.4). Catalysed by aspartate kinase: LOK74_01090, dapG (LOK74_06715), LOK74_13670, LOK74_22485.
(2) 4-Phospho-L-aspartate => L-Aspartate 4-semialdehyde. L-Aspartate 4-semialdehyde + Orthophosphate + NADP+ <=> 4-Phospho-L-aspartate + NADPH + H+ (R02291, EC 1.2.1.11). Catalysed by aspartate-semialdehyde dehydrogenase: LOK74_06710.
(3) L-Aspartate 4-semialdehyde => (2S,4S)-4-Hydroxy-2,3,4,5-tetrahydrodipicolinate. L-Aspartate 4-semialdehyde + Pyruvate <=> (2S,4S)-4-Hydroxy-2,3,4,5-tetrahydrodipicolinate + H2O (R10147, EC 4.3.3.7). Catalysed by 4-hydroxy-tetrahydrodipicolinate synthase: dapA (LOK74_06720), LOK74_11710.
(4) (2S,4S)-4-Hydroxy-2,3,4,5-tetrahydrodipicolinate => 2,3,4,5-Tetrahydrodipicolinate. 2,3,4,5-Tetrahydrodipicolinate + NAD+ + H2O <=> (2S,4S)-4-Hydroxy-2,3,4,5-tetrahydrodipicolinate + NADH + H+ (R04198, EC 1.17.1.8). Catalysed by 4-hydroxy-tetrahydrodipicolinate reductase: dapB (LOK74_09765). Alternatively: 2,3,4,5-Tetrahydrodipicolinate + NADP+ + H2O <=> (2S,4S)-4-Hydroxy-2,3,4,5-tetrahydrodipicolinate + NADPH + H+ (R04199, EC 1.17.1.8). Catalysed by 4-hydroxy-tetrahydrodipicolinate reductase: dapB.
(5) 2,3,4,5-Tetrahydrodipicolinate <=> LL-2,6-Diaminoheptanedioate. LL-2,6-Diaminoheptanedioate + 2-Oxoglutarate <=> 2,3,4,5-Tetrahydrodipicolinate + L-Glutamate + H2O (R07613, EC 2.6.1.83). Catalysed by LL-diaminopimelate aminotransferase: LOK74_17005.
(6) LL-2,6-Diaminoheptanedioate <=> meso-2,6-Diaminoheptanedioate (R02735, EC 5.1.1.7). Catalysed by diaminopimelate epimerase: dapF (LOK74_03485).
(7) meso-2,6-Diaminoheptanedioate => L-Lysine. meso-2,6-Diaminoheptanedioate <=> L-Lysine + CO2 (R00451, EC 4.1.1.20). Catalysed by diaminopimelate decarboxylase: LOK74_08020, LOK74_08445, lysA (LOK74_10275).

[Lysine biosynthesis, acetyl-DAP pathway, aspartate => lysine (module M00525, partly present)]
(1) L-Aspartate => 4-Phospho-L-aspartate. Reaction R00480 (LOK74_01090, dapG, LOK74_13670, LOK74_22485), as in step 1 of module M00527.
(2) 4-Phospho-L-aspartate => L-Aspartate 4-semialdehyde. Reaction R02291 (LOK74_06710), as in step 2 of module M00527.
(3) L-Aspartate 4-semialdehyde => (2S,4S)-4-Hydroxy-2,3,4,5-tetrahydrodipicolinate. Reaction R10147 (dapA, LOK74_11710), as in step 3 of module M00527.
(4) (2S,4S)-4-Hydroxy-2,3,4,5-tetrahydrodipicolinate => 2,3,4,5-Tetrahydrodipicolinate. Reaction R04198 (dapB), as in step 4 of module M00527. Alternatively: Reaction R04199 (dapB), as in step 4 of module M00527.
(5) 2,3,4,5-Tetrahydrodipicolinate => N-Acetyl-L-2-amino-6-oxopimelate. 2,3,4,5-Tetrahydrodipicolinate + Acetyl-CoA + H2O <=> N-Acetyl-L-2-amino-6-oxopimelate + CoA (R04364, EC 2.3.1.89). Catalysed by tetrahydrodipicolinate N-acetyltransferase: dapD (LOK74_04945).
(6) N-Acetyl-L-2-amino-6-oxopimelate => N6-Acetyl-LL-2,6-diaminoheptanedioate. Reaction R04467. No gene is listed for this step.
(7) N6-Acetyl-LL-2,6-diaminoheptanedioate <=> LL-2,6-Diaminoheptanedioate. N6-Acetyl-LL-2,6-diaminoheptanedioate + H2O <=> Acetate + LL-2,6-Diaminoheptanedioate (R02733, EC 3.5.1.47). Catalysed by N-acetyldiaminopimelate deacetylase: LOK74_04955.
(8) LL-2,6-Diaminoheptanedioate <=> meso-2,6-Diaminoheptanedioate. Reaction R02735 (dapF), as in step 6 of module M00527.
(9) meso-2,6-Diaminoheptanedioate => L-Lysine. Reaction R00451 (LOK74_08020, LOK74_08445, lysA), as in step 7 of module M00527.

[Lysine biosynthesis, succinyl-DAP pathway, aspartate => lysine (module M00016, partly present)]
(1) L-Aspartate => 4-Phospho-L-aspartate. Reaction R00480 (LOK74_01090, dapG, LOK74_13670, LOK74_22485), as in step 1 of module M00527.
(2) 4-Phospho-L-aspartate => L-Aspartate 4-semialdehyde. Reaction R02291 (LOK74_06710), as in step 2 of module M00527.
(3) L-Aspartate 4-semialdehyde => (2S,4S)-4-Hydroxy-2,3,4,5-tetrahydrodipicolinate. Reaction R10147 (dapA, LOK74_11710), as in step 3 of module M00527.
(4) (2S,4S)-4-Hydroxy-2,3,4,5-tetrahydrodipicolinate => 2,3,4,5-Tetrahydrodipicolinate. Reaction R04198 (dapB), as in step 4 of module M00527. Alternatively: Reaction R04199 (dapB), as in step 4 of module M00527.
(5) 2,3,4,5-Tetrahydrodipicolinate => N-Succinyl-2-L-amino-6-oxoheptanedioate. Reaction R04365. No gene is listed for this step.
(6) N-Succinyl-2-L-amino-6-oxoheptanedioate <=> N-Succinyl-LL-2,6-diaminoheptanedioate. N-Succinyl-LL-2,6-diaminoheptanedioate + 2-Oxoglutarate <=> N-Succinyl-2-L-amino-6-oxoheptanedioate + L-Glutamate (R04475, EC 2.6.1.17). Catalysed by acetylornithine/N-succinyldiaminopimelate aminotransferase: LOK74_04950, LOK74_18555.
(7) N-Succinyl-LL-2,6-diaminoheptanedioate => LL-2,6-Diaminoheptanedioate. N-Succinyl-LL-2,6-diaminoheptanedioate + H2O <=> Succinate + LL-2,6-Diaminoheptanedioate (R02734, EC 3.5.1.18). Catalysed by succinyl-diaminopimelate desuccinylase: LOK74_07800, pepV (LOK74_15195), LOK74_17365, pepV (LOK74_20330).
(8) LL-2,6-Diaminoheptanedioate <=> meso-2,6-Diaminoheptanedioate. Reaction R02735 (dapF), as in step 6 of module M00527.
(9) meso-2,6-Diaminoheptanedioate => L-Lysine. Reaction R00451 (LOK74_08020, LOK74_08445, lysA), as in step 7 of module M00527.

[Further reactions]
  2-Oxoadipate <=> L-2-Aminoadipate. L-2-Aminoadipate + 2-Oxoglutarate <=> 2-Oxoadipate + L-Glutamate (R01939, EC 2.6.1.39). Catalysed by 2-aminoadipate transaminase: LOK74_01835.
  meso-2,6-Diaminoheptanedioate => UDP-N-acetylmuramoyl-L-alanyl-gamma-D-glutamyl-meso-2,6-diaminopimelate. ATP + UDP-N-acetylmuramoyl-L-alanyl-D-glutamate + meso-2,6-Diaminoheptanedioate <=> ADP + Orthophosphate + UDP-N-acetylmuramoyl-L-alanyl-gamma-D-glutamyl-meso-2,6-diaminopimelate (R02788, EC 6.3.2.13). Catalysed by UDP-N-acetylmuramoyl-L-alanyl-D-glutamate--2,6-diaminopimelate ligase: LOK74_05300.
  UDP-N-acetylmuramoyl-L-alanyl-gamma-D-glutamyl-meso-2,6-diaminopimelate => UDP-N-acetylmuramoyl-L-alanyl-D-glutamyl-6-carboxy-L-lysyl-D-alanyl-D-alanine. ATP + UDP-N-acetylmuramoyl-L-alanyl-gamma-D-glutamyl-meso-2,6-diaminopimelate + D-Alanyl-D-alanine <=> ADP + Orthophosphate + UDP-N-acetylmuramoyl-L-alanyl-D-glutamyl-6-carboxy-L-lysyl-D-alanyl-D-alanine (R04617, EC 6.3.2.10). Catalysed by UDP-N-acetylmuramoyl-tripeptide--D-alanyl-D-alanine ligase: LOK74_09255, LOK74_12105.
  L-Homoserine <=> L-Aspartate 4-semialdehyde. L-Homoserine + NAD+ <=> L-Aspartate 4-semialdehyde + NADH + H+ (R01773, EC 1.1.1.3). Catalysed by homoserine dehydrogenase: LOK74_03850, LOK74_13225.
  L-Homoserine <=> L-Aspartate 4-semialdehyde. L-Homoserine + NADP+ <=> L-Aspartate 4-semialdehyde + NADPH + H+ (R01775, EC 1.1.1.3). Catalysed by homoserine dehydrogenase: LOK74_03850, LOK74_13225.

[Modules complete in this genome]
  Lysine biosynthesis, DAP aminotransferase pathway, aspartate => lysine (M00527)
